Coenzyme A biosynthesis in Kolteria novifilia

Class: Cofactor biosynthesis. Proteins placed by automatic annotation (unreviewed entries).

Sub-pathway: CoA from (R)-pantothenate
Step 1 of 5: pantothenate kinase (EC 2.7.1.33). Genes: coaX (Pan216_39960, A0A518B824)
  (R)-pantothenate + ATP = (R)-4'-phosphopantothenate + ADP + H(+) [RHEA:16373]
Step 4 of 5: pantetheine-phosphate adenylyltransferase (EC 2.7.7.3). Genes: coaD (Pan216_36360, A0A518B727)
  (R)-4'-phosphopantetheine + ATP + H(+) = 3'-dephospho-CoA + diphosphate [RHEA:19801]
Step 5 of 5: dephospho-CoA kinase (EC 2.7.1.24). Genes: coaE (Pan216_47010, A0A518BA04)
  3'-dephospho-CoA + ATP = ADP + CoA + H(+) [RHEA:18245]
